L-serine biosynthesis in Candidatus Koribacter versatilis Ellin345

Class: Amino-acid biosynthesis. Proteins placed by automatic annotation (unreviewed entries).

Sub-pathway: L-serine from 3-phospho-D-glycerate
Step 1 of 3: phosphoglycerate dehydrogenase (EC 1.1.1.95); 2-oxoglutarate reductase (EC 1.1.1.399). Genes: Acid345_0115 (Q1IVI0)
  (2R)-3-phosphoglycerate + NAD(+) = 3-phosphooxypyruvate + NADH + H(+) [RHEA:12641]
  (R)-2-hydroxyglutarate + NAD(+) = 2-oxoglutarate + NADH + H(+) [RHEA:49612]
Step 3 of 3: phosphoserine phosphatase (EC 3.1.3.3). Genes: Acid345_2803 (Q1IMU6)
  O-phospho-L-serine + H2O = L-serine + phosphate [RHEA:21208]
  O-phospho-D-serine + H2O = D-serine + phosphate [RHEA:24873]
